Organism: Zavarzinia aquatilis. Proteins placed by automatic annotation (unreviewed entries).

Sub-pathway: UDP-alpha-D-glucuronate from UDP-alpha-D-glucose
Step 1 of 1: UDP-glucose 6-dehydrogenase (EC 1.1.1.22). Genes: DKG74_18705 (A0A317DUV3)
  UDP-alpha-D-glucose + 2 NAD(+) + H2O = UDP-alpha-D-glucuronate + 2 NADH + 3 H(+) [RHEA:23596]

Pathway: UDP-alpha-D-glucuronate biosynthesis (nucleotide-sugar biosynthesis) in Zavarzinia aquatilis.
